Organism: Populus trichocarpa
Source: MapMan bin assignment (PLAZA 5.0)

Genes assigned to this bin (1):
- LOC7458830 (spermidine coumaroyl-CoA acyltransferase)

MapMan bin: Polyamine metabolism > polyamine conjugation > spermidine disinapoyl transferase
Identifier: 8.4.1
Parent bin: Polyamine metabolism > polyamine conjugation
